Organism: Petunia axillaris
Source: MapMan bin assignment (PLAZA 5.0)

Genes assigned to this bin (4):
Peaxi162Scf00287g00141 Peaxi162Scf00176g01518 Peaxi162Scf01111g00023 Peaxi162Scf00003g03510

MapMan bin: Chromatin organisation > post-translational histone modification > histone lysine methylation > AOD group histone demethylase activities > lysine-specific demethylase (LDL/KDM1)
Identifier: 12.3.3.7.1
Parent bin: Chromatin organisation > post-translational histone modification > histone lysine methylation > AOD group histone demethylase activities
